Pathway: Mannose type O-glycan biosynthesis - Ornithinimicrobium cryptoxanthini
KEGG pathway ocp00515
Organism: Ornithinimicrobium cryptoxanthini (Prokaryotes > Bacteria > Actinomycetota > Ornithinimicrobium)
Genes are placed on KEGG's reference pathway by orthology. The organism may not use every step.
Class: Metabolism > Glycan biosynthesis and metabolism

Reactions
* Dolichyl phosphate D-mannose + [Protein]-L-serine => (Man)1 (Ser/Thr)1. Dolichyl phosphate D-mannose + [Protein]-L-serine <=> Dolichyl phosphate + G13027 (R07620, EC 2.4.1.109). Catalysed by dolichyl-phosphate-mannose-protein mannosyltransferase: NF557_14575.
